# Valine, leucine and isoleucine degradation - Cellulophaga algicola
KEGG pathway cao00280
Organism: Cellulophaga algicola (Prokaryotes > Bacteria > Bacteroidota > Cellulophaga)
Derived from the reference map by orthology, which does not show that the pathway is active here.
Class: Metabolism > Amino acid metabolism

Propanoyl-CoA metabolism, propanoyl-CoA => succinyl-CoA (module M00741, partly present):
1) Propanoyl-CoA => (S)-Methylmalonyl-CoA. Reaction R01859. No gene is listed for this step.
2) (S)-Methylmalonyl-CoA <=> (R)-Methylmalonyl-CoA. (R)-Methylmalonyl-CoA <=> (S)-Methylmalonyl-CoA (R02765, EC 5.1.99.1). Catalysed by methylmalonyl-CoA/ethylmalonyl-CoA epimerase: Celal_1395.
3) (R)-Methylmalonyl-CoA <=> Succinyl-CoA (R00833, EC 5.4.99.2). Catalysed by methylmalonyl-CoA mutase: Celal_2778, Celal_2779.

Further reactions:
- L-Leucine <=> 4-Methyl-2-oxopentanoate. L-Leucine + 2-Oxoglutarate <=> 4-Methyl-2-oxopentanoate + L-Glutamate (R01090, EC 2.6.1.42). Catalysed by branched-chain amino acid aminotransferase: Celal_0376, Celal_3333.
- 4-Methyl-2-oxopentanoate + Thiamin diphosphate => 3-Methyl-1-hydroxybutyl-ThPP. 4-Methyl-2-oxopentanoate + Thiamin diphosphate <=> 3-Methyl-1-hydroxybutyl-ThPP + CO2 (R07601, EC 1.2.4.4). Catalysed by 2-oxoisovalerate dehydrogenase E1 component: Celal_3836.
- 3-Methyl-1-hydroxybutyl-ThPP + Enzyme N6-(lipoyl)lysine <=> [Dihydrolipoyllysine-residue (2-methylpropanoyl)transferase] S-(3-methylbutanoyl)dihydrolipoyllysine + Thiamin diphosphate (R07602, EC 1.2.4.4). Catalysed by 2-oxoisovalerate dehydrogenase E1 component: Celal_3836.
- Enzyme N6-(dihydrolipoyl)lysine => Enzyme N6-(lipoyl)lysine. Enzyme N6-(dihydrolipoyl)lysine + NAD+ <=> Enzyme N6-(lipoyl)lysine + NADH + H+ (R07618, EC 1.8.1.4). Catalysed by dihydrolipoyl dehydrogenase: Celal_2871, Celal_3632.
- 3-Methylcrotonyl-CoA => 3-Methylglutaconyl-CoA. ATP + 3-Methylcrotonyl-CoA + HCO3- <=> ADP + Orthophosphate + 3-Methylglutaconyl-CoA (R04138, EC 6.4.1.4). Catalysed by 3-methylcrotonyl-CoA carboxylase beta subunit: Celal_3415.
- (S)-3-Hydroxy-3-methylglutaryl-CoA => Acetoacetate. (S)-3-Hydroxy-3-methylglutaryl-CoA <=> Acetyl-CoA + Acetoacetate (R01360, EC 4.1.3.4). Catalysed by hydroxymethylglutaryl-CoA lyase: Celal_0342.
- 3-Methyl-2-oxobutanoic acid + Thiamin diphosphate => 2-Methyl-1-hydroxypropyl-ThPP. 3-Methyl-2-oxobutanoic acid + Thiamin diphosphate <=> 2-Methyl-1-hydroxypropyl-ThPP + CO2 (R07599, EC 1.2.4.4). Catalysed by 2-oxoisovalerate dehydrogenase E1 component: Celal_3836.
- 2-Methyl-1-hydroxypropyl-ThPP + Enzyme N6-(lipoyl)lysine <=> [Dihydrolipoyllysine-residue (2-methylpropanoyl)transferase] S-(2-methylpropanoyl)dihydrolipoyllysine + Thiamin diphosphate (R07600, EC 1.2.4.4). Catalysed by 2-oxoisovalerate dehydrogenase E1 component: Celal_3836.
- (S)-3-Methyl-2-oxopentanoic acid + Thiamin diphosphate => 2-Methyl-1-hydroxybutyl-ThPP. (S)-3-Methyl-2-oxopentanoic acid + Thiamin diphosphate <=> 2-Methyl-1-hydroxybutyl-ThPP + CO2 (R07603, EC 1.2.4.4). Catalysed by 2-oxoisovalerate dehydrogenase E1 component: Celal_3836.
- Enzyme N6-(lipoyl)lysine + 2-Methyl-1-hydroxybutyl-ThPP => [Dihydrolipoyllysine-residue (2-methylpropanoyl)transferase] S-(2-methylbutanoyl)dihydrolipoyllysine + Thiamin diphosphate. 2-Methyl-1-hydroxybutyl-ThPP + Enzyme N6-(lipoyl)lysine <=> [Dihydrolipoyllysine-residue (2-methylpropanoyl)transferase] S-(2-methylbutanoyl)dihydrolipoyllysine + Thiamin diphosphate (R07604, EC 1.2.4.4). Catalysed by 2-oxoisovalerate dehydrogenase E1 component: Celal_3836.
- 2-Methylacetoacetyl-CoA => Propanoyl-CoA + Acetyl-CoA. Propanoyl-CoA + Acetyl-CoA <=> CoA + 2-Methylacetoacetyl-CoA (R00927, EC 2.3.1.16). Catalysed by acetyl-CoA acyltransferase: Celal_0105.
- Acetyl-CoA <=> Acetoacetyl-CoA. 2 Acetyl-CoA <=> CoA + Acetoacetyl-CoA (R00238, EC 2.3.1.16, 2.3.1.9). Catalysed by acetyl-CoA C-acetyltransferase: Celal_2932; acetyl-CoA acyltransferase: Celal_0105.
- (S)-Methylmalonate semialdehyde => Methylmalonate. (S)-Methylmalonate semialdehyde + NAD+ + H2O <=> Methylmalonate + NADH + H+ (R03869, EC 1.2.1.3). Catalysed by aldehyde dehydrogenase (NAD+): Celal_3659.
- Acetoacetate <=> Acetoacetyl-CoA. Succinyl-CoA + Acetoacetate <=> Succinate + Acetoacetyl-CoA (R00410, EC 2.8.3.5). Catalysed by 3-oxoacid CoA-transferase subunit A: Celal_1512; 3-oxoacid CoA-transferase subunit B: Celal_1510.
- L-Valine <=> 3-Methyl-2-oxobutanoic acid. L-Valine + 2-Oxoglutarate <=> 3-Methyl-2-oxobutanoic acid + L-Glutamate (R01214, EC 2.6.1.42). Catalysed by branched-chain amino acid aminotransferase: Celal_0376, Celal_3333.
- L-Isoleucine <=> (S)-3-Methyl-2-oxopentanoic acid. L-Isoleucine + 2-Oxoglutarate <=> (S)-3-Methyl-2-oxopentanoic acid + L-Glutamate (R02199, EC 2.6.1.42). Catalysed by branched-chain amino acid aminotransferase: Celal_0376, Celal_3333.
